MapMan bin: Protein biosynthesis > ribosome biogenesis > rRNA biosynthesis > post-transcriptional rRNA modification > pseudouridylation > rRNA pseudouridine synthase (RsuA)
Species: Schrenkiella parvula
Database: MapMan bin assignment (PLAZA 5.0)
Identifier: 17.1.1.2.2.2
Parent bin: Protein biosynthesis > ribosome biogenesis > rRNA biosynthesis > post-transcriptional rRNA modification > pseudouridylation

Genes assigned to this bin (1):
- Sp4g21490
